# Cell cycle organisation > DNA replication > telomere replication > telomerase ribonucleoprotein complex > associated component POT

Organism: Selaginella moellendorffii
Source: MapMan bin assignment (PLAZA 5.0)

Genes assigned to this bin (1):
- SMO358G0036

Identifier: 13.2.5.1.2
Parent bin: Cell cycle organisation > DNA replication > telomere replication > telomerase ribonucleoprotein complex
